Organism: Pyrofollis japonicus YC29, genome GCF_033097485.1 (Crenarchaeota); 8 of 14 orthologous groups of one pathway present.

- GlnS, Glutamyl-tRNA synthetase (COG0008; EC 6.1.1.17): SBG41_RS09420 (WP_317896520.1, 593 aa)
  tRNA(Glu) + L-glutamate + ATP = L-glutamyl-tRNA(Glu) + AMP + diphosphate
- HemA, Glutamyl-tRNA reductase (COG0373; EC 1.2.1.70): SBG41_RS06140 (WP_317894678.1, 454 aa)
  (S)-4-amino-5-oxopentanoate + tRNA(Glu) + NADP(+) = L-glutamyl-tRNA(Glu) + NADPH + H(+)
- HemL, Glutamate-1-semialdehyde aminotransferase (COG0001; EC 5.4.3.8): SBG41_RS01235 (WP_317895727.1, 458 aa), SBG41_RS05390 (WP_317894534.1, 431 aa)
  (S)-4-amino-5-oxopentanoate = 5-aminolevulinate
- HemB, Delta-aminolevulinic acid dehydratase (porphobilinogen synthase) (COG0113; EC 4.2.1.24): SBG41_RS09630 (WP_317895326.1, 338 aa)
  2 5-aminolevulinate = porphobilinogen + 2 H2O + H(+)
- HemC, Porphobilinogen deaminase (COG0181; EC 2.5.1.61): SBG41_RS05395 (WP_317894535.1, 305 aa)
  4 porphobilinogen + H2O = hydroxymethylbilane + 4 NH4(+)
- HemD, Uroporphyrinogen-III synthase (COG1587; EC 4.2.1.75): SBG41_RS05405 (WP_317894537.1, 250 aa)
  hydroxymethylbilane = uroporphyrinogen III + H2O
- HemN, Coproporphyrinogen III oxidase, SAM-dependent (COG0635; EC 1.3.98.3): SBG41_RS09185 (WP_317895246.1, 449 aa)
  coproporphyrinogen III + 2 S-adenosyl-L-methionine = protoporphyrinogen IX + 2 5'-deoxyadenosine + 2 L-methionine + 2 CO2
- CysG2, Siroheme synthase (precorrin-2 oxidase/ferrochelatase domain) (COG1648; EC 1.3.1.76): SBG41_RS03670 (WP_317896197.1, 239 aa)
  precorrin-2 + NAD(+) = sirohydrochlorin + NADH + 2 H(+)
Not found in this genome: HemE (COG0407), HemF (COG0408), FldA (COG0716), HemY (COG1232), HemJ (COG1981), HemH (COG0276)

Pathway or system: Heme biosynthesis.
